Organism: Populus trichocarpa
Source: MapMan bin assignment (PLAZA 5.0)

Receptor complex (4):
- LOC18094704 (protein TIFY 10A)
- LOC7475677 (protein TIFY 10b)
- LOC7490347 (coronatine-insensitive protein 1)
- LOC7494475 (coronatine-insensitive protein 1)

MapMan bin: Phytohormone action > jasmonic acid > perception and signal transduction
Identifier: 11.7.2
Parent bin: Phytohormone action > jasmonic acid
Child terms with annotated genes: Phytohormone action > jasmonic acid > perception and signal transduction > receptor complex (4)
